EMBL GEMs Roseivirga echinicomitans KMM 6058: Lipids
Organism: Roseivirga echinicomitans KMM 6058
7 reactions and 7 genes.
The model file names no subsystems; reactions are grouped by the subsystem or pathway that their identifiers have in BiGG, VMH, KEGG or MetaCyc, so a group may be only a fragment of its pathway.

1. Acetyl CoA C acyltransferase  decanoyl CoA, EC 2.3.1.16
   Acetyl-CoA + Decanoyl CoA ⇌ 3-Oxododecanoyl-CoA + CoA  (cytosol)
   Genes: WP_068410942.1

2. Acetyl CoA C acyltransferase  dodecanoyl CoA
   Acetyl-CoA + Dodecanoyl CoA n C120CoA ⇌ 3-Oxotetradecanoyl-CoA + CoA  (cytosol)
   Genes: WP_068410942.1

3. Acyl CoA dehydrogenase  2 methylbutnoyl CoA, EC 1.3.99.2
   O2 + 2 2-Methylbutanoyl-CoA → 2 H2O + 2 Trans-2-Methylbut-2-enoyl-CoA  (cytosol)
   Genes: WP_068410945.1 or WP_068411358.1

4. Acyl CoA dehydrogenase  decanoyl CoA, EC 1.1.1, 1.3.99.3
   NAD+ + Decanoyl CoA ⇌ Trans-Dec-2-enoyl-CoA + H+ + NADH  (cytosol)
   Genes: WP_068416424.1

5. Acyl CoA dehydrogenase  dodecanoyl CoA
   NAD+ + Dodecanoyl CoA n C120CoA ⇌ H+ + NADH + Trans Dodec 2 enoyl CoA  (cytosol)
   Genes: WP_068416424.1

6. 3 hydroxyacyl CoA dehydrogenase
   NAD+ + 3-Hydroxy-2-methylpropanoate → H+ + NADH + S Methylmalonate semialdehyde  (cytosol)
   Genes: WP_068410937.1

7. B-ketoacyl synthetase (n-C14:0), EC 2.3.1.41
   Acetyl-CoA + 17 H+ + 6 Malonyl-CoA + 12 NADPH → 6 CO2 + 7 CoA + 5 H2O + 12 NADP+ + Tetradecanoate (n-C14:0)  (cytosol)
   Genes: WP_068413940.1 and WP_068418606.1